A KEGG organism pathway
Organism: Geobacillus zalihae (Prokaryotes > Bacteria > Bacilli > Geobacillus)
Projected from a reference pathway through KEGG orthologs, so not all of it need apply to this organism.

Reactions:
- Malonyl-CoA + Acyl-carrier protein => Malonyl-[acyl-carrier protein]. Malonyl-CoA + Acyl-carrier protein <=> CoA + Malonyl-[acyl-carrier protein] (R01626, EC 2.3.1.39). Catalysed by [acyl-carrier-protein] S-malonyltransferase: fabD (IC807_01550).
- Apo-[acyl-carrier protein] => Acyl-carrier protein. CoA + Apo-[acyl-carrier protein] <=> Adenosine 3',5'-bisphosphate + Acyl-carrier protein (R01625, EC 2.7.8.7). Catalysed by holo-[acyl-carrier protein] synthase: IC807_14715.

Other genes on the map:
- IC807_01560: acyl carrier protein [K02078]

The pathway described above: Mycolic acid biosynthesis - Geobacillus zalihae
KEGG pathway gza00074
Class: Metabolism > Lipid metabolism
